Propanoate metabolism in Aestuariivita atlantica 22II S11 z3
Subsystem of EMBL GEMs Aestuariivita atlantica 22II S11 z3, a genome-scale metabolic model of Aestuariivita atlantica 22II S11 z3. It holds 3 reactions and 3 genes.
The model file names no subsystems; reactions are grouped by the subsystem or pathway that their identifiers have in BiGG, VMH, KEGG or MetaCyc, so a group may be only a fragment of its pathway.

1. Acetyl-CoA synthase (propionate), EC 6.2.1.17
   ATP + CoA + Propionate (n-C3:0) -> AMP + Propanoyl-CoA + Diphosphate  (cytosol)
   Genes: WP_050528898.1 or WP_050530090.1

2. Propionyl-CoA carboxylase, EC 6.4.1.3
   ATP + Bicarbonate + Propanoyl-CoA -> ADP + H+ + (S)-Methylmalonyl-CoA + Phosphate  (cytosol)
   Genes: WP_050531918.1

3. (S)-Methylmalonate semialdehyde:NAD+ oxidoreductase (CoA-propanoylating), EC 1.2.1.27
   CoA + NAD+ + (S)-Methylmalonate semialdehyde -> CO2 + NADH + Propanoyl-CoA  (cytosol)

Genes: WP_050528898.1, WP_050530090.1, WP_050531918.1